Cell cycle organisation > mitosis and meiosis > sister chromatid separation > spindle assembly checkpoint machinery > checkpoint protein (RAD17)
Calamus simplicifolius, MapMan bin assignment (PLAZA 5.0)

Identifier: 13.3.4.5.8
Parent bin: Cell cycle organisation > mitosis and meiosis > sister chromatid separation > spindle assembly checkpoint machinery

Genes assigned to this bin (1):
- CALSI_Maker00044997
